Pathway: Degradation of flavonoids - Deinococcus rubellus
KEGG pathway drb00946
Organism: Deinococcus rubellus (Prokaryotes > Bacteria > Deinococcota > Deinococcus)
Derived from the reference map by orthology, which does not show that the pathway is active here.
Class: Metabolism > Biosynthesis of other secondary metabolites

## Reactions
- Daidzin => Daidzein. Daidzin + H2O <=> Daidzein + beta-D-Glucose (R13051, EC 3.2.1.21). Catalysed by beta-glucosidase: N0D28_13675.
- Genistin => Genistein. Genistin + H2O <=> Genistein + beta-D-Glucose (R13052, EC 3.2.1.21). Catalysed by beta-glucosidase: N0D28_13675.
- Isoquercitrin => Quercetin. Isoquercitrin + H2O <=> Quercetin + beta-D-Glucose (R13065, EC 3.2.1.21). Catalysed by beta-glucosidase: N0D28_13675.
- Naringenin 7-O-beta-D-glucoside => Naringenin. Naringenin 7-O-beta-D-glucoside + H2O <=> Naringenin + beta-D-Glucose (R13081, EC 3.2.1.21). Catalysed by beta-glucosidase: N0D28_13675.
